Organism: Cenchrus purpureus
Source: MapMan bin assignment (PLAZA 5.0)

Genes assigned to this bin (4):
GWHGAORA015765, GWHGAORA056948, GWHGAORA029548, GWHGAORA058755

MapMan bin: Protein homeostasis > ubiquitin-proteasome system > 26S proteasome > 19S regulatory particle > ATPase components > regulatory component RPT4
Identifier: 19.2.5.2.1.4
Parent bin: Protein homeostasis > ubiquitin-proteasome system > 26S proteasome > 19S regulatory particle > ATPase components
